Responses to stimuli: abiotic stimuli and stresses

Organism: Oryza rufipogon
Source: Plant Reactome R-ORU-8932729; GO: response to stimulus (GO:0050896)

Inferred computationally, by protein orthology, from the curated rice pathway; names of forms and residue numbers follow that pathway's proteins.

Child pathways:
- Response to cold temperature
- Response to phosphate deficiency
- Response to submergence
- Response to Drought
- Flowering under drought stress
- Response to heavy metals
- Response to salinity
- Gravitropism under normal or artificial gravity environments

Members (sub-pathways included) (223): ORUFI01G01730, ORUFI01G02680, ORUFI01G04020, ORUFI01G04360, ORUFI01G05750, ORUFI01G06440, ORUFI01G10050, ORUFI01G10560, ORUFI01G12800, ORUFI01G12840, ORUFI01G16450, ORUFI01G19260, ORUFI01G22370, ORUFI01G26560, ORUFI01G28080, ORUFI01G28110, ORUFI01G28550, ORUFI01G30880, ORUFI01G31930, ORUFI01G32260, ORUFI01G33090, ORUFI01G33780, ORUFI01G34080, ORUFI01G38690, ORUFI01G38920, ORUFI01G39110, ORUFI01G39500, ORUFI01G40000, ORUFI01G40440, ORUFI01G41120, ORUFI01G41310, ORUFI01G41890, ORUFI01G42030, ORUFI01G42940, ORUFI01G46010, ORUFI01G49010, ORUFI01G49220, ORUFI02G00240, ORUFI02G02530, ORUFI02G04530, ORUFI02G06290, ORUFI02G09140, ORUFI02G09860, ORUFI02G10420, ORUFI02G19870, ORUFI02G25620, ORUFI02G25970, ORUFI02G27290, ORUFI02G27480, ORUFI02G29210, ORUFI02G29230, ORUFI02G29760, ORUFI02G30730, ORUFI02G30980, ORUFI02G31100, ORUFI02G31680, ORUFI02G32980, ORUFI02G33990, ORUFI02G34030, ORUFI02G35180, ORUFI02G35260, ORUFI02G39830, ORUFI03G01510, ORUFI03G03920, ORUFI03G04330, ORUFI03G05880, ORUFI03G05890, ORUFI03G06370, ORUFI03G07070, ORUFI03G07410, ORUFI03G11260, ORUFI03G12310, ORUFI03G12630, ORUFI03G13780, ORUFI03G13790, ORUFI03G15400, ORUFI03G16410, ORUFI03G16480, ORUFI03G17430, ORUFI03G18050, ORUFI03G18580, ORUFI03G20680, ORUFI03G23240, ORUFI03G26320, ORUFI03G32570, ORUFI03G33060, ORUFI03G34060, ORUFI03G34620, ORUFI03G34770, ORUFI03G36060, ORUFI03G36680, ORUFI03G40310, ORUFI04G02940, ORUFI04G03900, ORUFI04G05780, ORUFI04G06100, ORUFI04G07860, ORUFI04G12250, ORUFI04G15510, ORUFI04G16370, ORUFI04G22470, ORUFI04G22580, ORUFI04G23890, ORUFI04G24080, ORUFI04G24780, ORUFI04G26670, ORUFI04G27180, ORUFI04G27250, ORUFI04G27570, ORUFI05G01400, ORUFI05G02190, ORUFI05G02790, ORUFI05G10530, ORUFI05G12780, ORUFI05G14490, ORUFI05G16480, ORUFI05G18090, ORUFI05G19270, ORUFI05G21270, ORUFI05G21860, ORUFI05G22600, ORUFI05G22720, ORUFI05G22860, ORUFI05G23910, ORUFI05G24950, ORUFI05G25430, ORUFI05G25680, ORUFI05G26030, ORUFI05G26880, ORUFI05G29020, ORUFI05G29210, ORUFI05G29720, ORUFI05G29930, ORUFI06G01010, ORUFI06G01550, ORUFI06G02030, ORUFI06G02310, ORUFI06G02550, ORUFI06G02740, ORUFI06G02790, ORUFI06G03600, ORUFI06G03830, ORUFI06G04040, ORUFI06G04420, ORUFI06G08460, ORUFI06G08580, ORUFI06G10540, ORUFI06G11190, ORUFI06G15440, ORUFI06G15940, ORUFI06G25240, ORUFI06G26110, ORUFI06G27910, ORUFI06G28630, ORUFI06G29940, ORUFI07G01770, ORUFI07G03100, ORUFI07G05590, ORUFI07G07590, ORUFI07G08660, ORUFI07G09420, ORUFI07G09550, ORUFI07G11630, ORUFI07G12950, ORUFI07G17170, ORUFI07G27120, ORUFI07G28400, ORUFI08G03830, ORUFI08G04180, ORUFI08G05690, ORUFI08G05900, ORUFI08G13010, ORUFI08G16150, ORUFI08G17320, ORUFI08G17440, ORUFI08G17540, ORUFI08G19410, ORUFI08G19920, ORUFI08G20040, ORUFI08G22440, ORUFI08G23320, ORUFI08G23860, ORUFI08G25310, ORUFI08G26210, ORUFI09G04400, ORUFI09G04420, ORUFI09G05050, ORUFI09G06330, ORUFI09G06720, ORUFI09G12390, ORUFI09G18210, ORUFI09G19550, ORUFI09G19570, ORUFI09G19890, ORUFI10G03820, ORUFI10G04850, ORUFI10G05510, ORUFI10G10700, ORUFI10G11670, ORUFI10G12120, ORUFI10G12770, ORUFI10G13160, ORUFI10G14400, ORUFI10G15620, ORUFI10G16590, ORUFI11G00190, ORUFI11G00690, ORUFI11G01310, ORUFI11G02560, ORUFI11G03290, ORUFI11G09950, ORUFI11G14750, ORUFI11G19550, ORUFI12G00980, ORUFI12G01570, ORUFI12G04460, ORUFI12G06650, ORUFI12G15010, ORUFI12G16430, ORUFI12G19220, ORUFI12G20810, ORUFI12G21090, ORUFI12G21410
Oryza sativa Japonica Group genes: CPK13, CPK5, RBOHE, RBOHF